A KEGG organism pathway
Organism: Mycolicibacterium pallens (Prokaryotes > Bacteria > Actinomycetota > Mycolicibacterium)
Derived from the reference map by orthology, which does not show that the pathway is active here.

## Reaction sequence 1
1) UDP-glucose => UDP-glucuronate. UDP-glucose + H2O + 2 NAD+ <=> UDP-glucuronate + 2 NADH + 2 H+ (R00286, EC 1.1.1.22). Catalysed by UDPglucose 6-dehydrogenase: K0O64_02255.
2) UDP-glucuronate <=> UDP-D-galacturonate (R01385, EC 5.1.3.6). Catalysed by UDP-glucuronate 4-epimerase: K0O64_29030.

## Further reactions
D-Glucuronolactone <=> D-Glucarate. D-Glucuronolactone + NAD+ + 2 H2O <=> D-Glucarate + NADH + H+ (R02957, EC 1.2.1.3). Catalysed by aldehyde dehydrogenase (NAD+): K0O64_00945, K0O64_01495, K0O64_14605, K0O64_16015, K0O64_16500, K0O64_18520, K0O64_21415, K0O64_21680, K0O64_23320, K0O64_24650, K0O64_25420.
2,5-Dioxopentanoate <=> 2-Oxoglutarate. 2,5-Dioxopentanoate + NADP+ + H2O <=> 2-Oxoglutarate + NADPH + H+ (R00264, EC 1.2.1.3). Catalysed by aldehyde dehydrogenase (NAD+): K0O64_00945, K0O64_01495, K0O64_14605, K0O64_16015, K0O64_16500, K0O64_18520, K0O64_21415, K0O64_21680, K0O64_23320, K0O64_24650, K0O64_25420.

The pathway described above: Ascorbate and aldarate metabolism - Mycolicibacterium pallens
KEGG pathway mpae00053
Class: Metabolism > Carbohydrate metabolism

## Modules complete in this genome
UDP-GlcA/GalA biosynthesis, UDP-Glc => UDP-GlcA => UDP-GalA (M00999)
